Dimethylallyl diphosphate biosynthesis in Mannheimia varigena USDA-ARS-USMARC-1296

Class: Isoprenoid biosynthesis. Proteins placed by automatic annotation (unreviewed entries).

Sub-pathway: dimethylallyl diphosphate from (2E)-4-hydroxy-3-methylbutenyl diphosphate
Step 1 of 1: 4-hydroxy-3-methylbut-2-enyl diphosphate reductase (EC 1.17.7.4). Genes: ispH (X808_20050, W0QGZ5)
  isopentenyl diphosphate + 2 oxidized [2Fe-2S]-[ferredoxin] + H2O = (2E)-4-hydroxy-3-methylbut-2-enyl diphosphate + 2 reduced [2Fe-2S]-[ferredoxin] + 2 H(+) [RHEA:24488]
  dimethylallyl diphosphate + 2 oxidized [2Fe-2S]-[ferredoxin] + H2O = (2E)-4-hydroxy-3-methylbut-2-enyl diphosphate + 2 reduced [2Fe-2S]-[ferredoxin] + 2 H(+) [RHEA:24825]
